Retinol metabolism in Treponema paraluiscuniculi (strain Cuniculi A)
Subsystem of Path2Models BMID000000141615, a genome-scale metabolic model of Treponema paraluiscuniculi (strain Cuniculi A). It holds 1 reaction and 1 gene.
The model assigns no subsystems; reactions are grouped by the KEGG pathway of their KEGG reaction, so a group may be only a fragment of its pathway. Arrows are two-way because the pipeline did not curate directions.

reaction | equation | compartment | EC | gene rule | PMID
Retinal:oxygen oxidoreductase | H2O + dioxygen + retinal <-> H(+) + hydrogen peroxide + retinoate | intracellular | 1.2.3.1, 1.2.3.11 | MetaCyc_GJC6_81_MONOMER | -